# L484_006161 targets

Organism: Morus notabilis
Source: PlantRegMap
Method: promoter scan with the factor's binding motif, no further support

Genes with the motif in their promoter (110):
Autophagy-related, hypothetical, L484_000398, L484_000749, L484_000875, L484_001051, L484_001428, L484_001724, L484_001820, L484_002439, L484_002489, L484_002610, L484_003162, L484_003180, L484_003181, L484_004146, L484_004216, L484_004397, L484_005276, L484_005549, L484_005600, L484_005762, L484_006338, L484_006430, L484_006657,
L484_006926, L484_007217, L484_007273, L484_007567, L484_007649, L484_007759, L484_007803, L484_008024, L484_008289, L484_008295, L484_008486, L484_008515, L484_008700, L484_009788, L484_009809, L484_009928, L484_010218, L484_010238, L484_010327, L484_010573, L484_011070, L484_011157, L484_011258, L484_011430, L484_011578,
L484_011587, L484_011593, L484_012249, L484_014224, L484_014228, L484_014480, L484_014761, L484_015081, L484_015142, L484_015652, L484_016136, L484_016206, L484_016770, L484_016946, L484_017163, L484_017409, L484_017456, L484_017981, L484_018004, L484_018228, L484_018266, L484_019997, L484_020245, L484_020307, L484_020899,
L484_021067, L484_021245, L484_021485, L484_021511, L484_021562, L484_021917, L484_021942, L484_021974, L484_022237, L484_022345, L484_022728, L484_022936, L484_023005, L484_023302, L484_023621, L484_023790, L484_023850, L484_024100, L484_024330, L484_024405, L484_024468, L484_024726, L484_024854, L484_025018, L484_025117,
L484_025210, L484_025637, L484_025649, L484_026033, L484_026338, L484_027267, L484_027351, L484_027496, L484_027563, L484_027802
